A KEGG organism pathway
Organism: Nicrophorus vespilloides (burying beetle) (Eukaryotes > Animals > Insects > Coleoptera)
Genes are placed on KEGG's reference pathway by orthology. The organism may not use every step.

[Reaction sequence 1]
Step 1: Acyl-CoA + Acetyl-CoA => 3-Oxoacyl-CoA. Acyl-CoA + Acetyl-CoA <=> CoA + 3-Oxoacyl-CoA (R00391, EC 2.3.1.16). Catalysed by acetyl-CoA acyltransferase 2: yip2 (108566331); acetyl-CoA acyltransferase: Mtpbeta (108567850).
Step 2: 3-Oxoacyl-CoA <=> (3S)-3-Hydroxyacyl-CoA. (3S)-3-Hydroxyacyl-CoA + NAD+ <=> 3-Oxoacyl-CoA + NADH + H+ (R01778, EC 1.1.1.211, 1.1.1.35). Catalysed by 3-hydroxyacyl-CoA dehydrogenase: 108563366; enoyl-CoA hydratase / long-chain 3-hydroxyacyl-CoA dehydrogenase: Mtpalpha (108558831).
Step 3: (3S)-3-Hydroxyacyl-CoA <=> trans-2,3-Dehydroacyl-CoA. (3S)-3-Hydroxyacyl-CoA <=> trans-2,3-Dehydroacyl-CoA + H2O (R02685, EC 4.2.1.17). Catalysed by enoyl-CoA hydratase: Echs1 (108560585); enoyl-CoA hydratase / long-chain 3-hydroxyacyl-CoA dehydrogenase: Mtpalpha.
Step 4: trans-2,3-Dehydroacyl-CoA => Acyl-CoA. Acyl-CoA + NADP+ <=> trans-2,3-Dehydroacyl-CoA + NADPH + H+ (R07162, EC 1.3.1.38). Catalysed by mitochondrial enoyl-[acyl-carrier protein] reductase / trans-2-enoyl-CoA reductase: 108558105.
Step 5: From the substrate of step 1: Butanoyl-CoA + Acetyl-CoA => 3-Oxohexanoyl-CoA. Acetyl-CoA + Butanoyl-CoA <=> CoA + 3-Oxohexanoyl-CoA (R01177, EC 2.3.1.16). Catalysed by acetyl-CoA acyltransferase 2: yip2; acetyl-CoA acyltransferase: Mtpbeta.
Step 6: 3-Oxohexanoyl-CoA <=> (S)-Hydroxyhexanoyl-CoA. (S)-Hydroxyhexanoyl-CoA + NAD+ <=> 3-Oxohexanoyl-CoA + NADH + H+ (R04748, EC 1.1.1.211, 1.1.1.35). Catalysed by 3-hydroxyacyl-CoA dehydrogenase: 108563366; enoyl-CoA hydratase / long-chain 3-hydroxyacyl-CoA dehydrogenase: Mtpalpha.
Step 7: (S)-Hydroxyhexanoyl-CoA <=> trans-Hex-2-enoyl-CoA. (S)-Hydroxyhexanoyl-CoA <=> trans-Hex-2-enoyl-CoA + H2O (R04749, EC 4.2.1.17). Catalysed by enoyl-CoA hydratase: Echs1; enoyl-CoA hydratase / long-chain 3-hydroxyacyl-CoA dehydrogenase: Mtpalpha.
Step 8: trans-Hex-2-enoyl-CoA => Hexanoyl-CoA. trans-Hex-2-enoyl-CoA + NADPH + H+ <=> Hexanoyl-CoA + NADP+ (R06985, EC 1.3.1.38). Catalysed by mitochondrial enoyl-[acyl-carrier protein] reductase / trans-2-enoyl-CoA reductase: 108558105.
Step 9: Hexanoyl-CoA + Acetyl-CoA => 3-Oxooctanoyl-CoA. Hexanoyl-CoA + Acetyl-CoA <=> CoA + 3-Oxooctanoyl-CoA (R04747, EC 2.3.1.16). Catalysed by acetyl-CoA acyltransferase 2: yip2; acetyl-CoA acyltransferase: Mtpbeta.
Step 10: 3-Oxooctanoyl-CoA <=> (S)-3-Hydroxyoctanoyl-CoA. (S)-3-Hydroxyoctanoyl-CoA + NAD+ <=> 3-Oxooctanoyl-CoA + NADH + H+ (R04745, EC 1.1.1.211, 1.1.1.35). Catalysed by 3-hydroxyacyl-CoA dehydrogenase: 108563366; enoyl-CoA hydratase / long-chain 3-hydroxyacyl-CoA dehydrogenase: Mtpalpha.
Step 11: (S)-3-Hydroxyoctanoyl-CoA <=> trans-Oct-2-enoyl-CoA. (S)-3-Hydroxyoctanoyl-CoA <=> trans-Oct-2-enoyl-CoA + H2O (R04746, EC 4.2.1.17). Catalysed by enoyl-CoA hydratase: Echs1; enoyl-CoA hydratase / long-chain 3-hydroxyacyl-CoA dehydrogenase: Mtpalpha.
Step 12: trans-Oct-2-enoyl-CoA => Octanoyl-CoA. Octanoyl-CoA + NADP+ <=> trans-Oct-2-enoyl-CoA + NADPH + H+ (R03776, EC 1.3.1.38). Catalysed by mitochondrial enoyl-[acyl-carrier protein] reductase / trans-2-enoyl-CoA reductase: 108558105.
Step 13: Octanoyl-CoA + Acetyl-CoA => 3-Oxodecanoyl-CoA. Octanoyl-CoA + Acetyl-CoA <=> CoA + 3-Oxodecanoyl-CoA (R03778, EC 2.3.1.16). Catalysed by acetyl-CoA acyltransferase 2: yip2; acetyl-CoA acyltransferase: Mtpbeta.
Step 14: 3-Oxodecanoyl-CoA <=> (S)-Hydroxydecanoyl-CoA. (S)-Hydroxydecanoyl-CoA + NAD+ <=> 3-Oxodecanoyl-CoA + NADH + H+ (R04743, EC 1.1.1.211, 1.1.1.35). Catalysed by 3-hydroxyacyl-CoA dehydrogenase: 108563366; enoyl-CoA hydratase / long-chain 3-hydroxyacyl-CoA dehydrogenase: Mtpalpha.
Step 15: (S)-Hydroxydecanoyl-CoA <=> trans-Dec-2-enoyl-CoA. (S)-Hydroxydecanoyl-CoA <=> trans-Dec-2-enoyl-CoA + H2O (R04744, EC 4.2.1.17). Catalysed by enoyl-CoA hydratase: Echs1; enoyl-CoA hydratase / long-chain 3-hydroxyacyl-CoA dehydrogenase: Mtpalpha.
Step 16: trans-Dec-2-enoyl-CoA => Decanoyl-CoA. Decanoyl-CoA + NADP+ <=> trans-Dec-2-enoyl-CoA + NADPH + H+ (R04753, EC 1.3.1.38). Catalysed by mitochondrial enoyl-[acyl-carrier protein] reductase / trans-2-enoyl-CoA reductase: 108558105.
Step 17: Decanoyl-CoA + Acetyl-CoA => 3-Oxododecanoyl-CoA. Decanoyl-CoA + Acetyl-CoA <=> CoA + 3-Oxododecanoyl-CoA (R04742, EC 2.3.1.16). Catalysed by acetyl-CoA acyltransferase 2: yip2; acetyl-CoA acyltransferase: Mtpbeta.
Step 18: 3-Oxododecanoyl-CoA <=> (S)-3-Hydroxydodecanoyl-CoA. (S)-3-Hydroxydodecanoyl-CoA + NAD+ <=> 3-Oxododecanoyl-CoA + NADH + H+ (R04741, EC 1.1.1.211, 1.1.1.35). Catalysed by 3-hydroxyacyl-CoA dehydrogenase: 108563366; enoyl-CoA hydratase / long-chain 3-hydroxyacyl-CoA dehydrogenase: Mtpalpha.
Step 19: (S)-3-Hydroxydodecanoyl-CoA <=> 2-trans-Dodecenoyl-CoA. (S)-3-Hydroxydodecanoyl-CoA <=> 2-trans-Dodecenoyl-CoA + H2O (R04170, EC 4.2.1.17). Catalysed by enoyl-CoA hydratase: Echs1; enoyl-CoA hydratase / long-chain 3-hydroxyacyl-CoA dehydrogenase: Mtpalpha.
Step 20: 2-trans-Dodecenoyl-CoA => Lauroyl-CoA. Lauroyl-CoA + NADP+ <=> 2-trans-Dodecenoyl-CoA + NADPH + H+ (R03856, EC 1.3.1.38). Catalysed by mitochondrial enoyl-[acyl-carrier protein] reductase / trans-2-enoyl-CoA reductase: 108558105.
Step 21: Lauroyl-CoA + Acetyl-CoA => 3-Oxotetradecanoyl-CoA. Lauroyl-CoA + Acetyl-CoA <=> CoA + 3-Oxotetradecanoyl-CoA (R03858, EC 2.3.1.16). Catalysed by acetyl-CoA acyltransferase 2: yip2; acetyl-CoA acyltransferase: Mtpbeta.
Step 22: 3-Oxotetradecanoyl-CoA <=> (S)-3-Hydroxytetradecanoyl-CoA. (S)-3-Hydroxytetradecanoyl-CoA + NAD+ <=> 3-Oxotetradecanoyl-CoA + NADH (R04739, EC 1.1.1.211, 1.1.1.35). Catalysed by 3-hydroxyacyl-CoA dehydrogenase: 108563366; enoyl-CoA hydratase / long-chain 3-hydroxyacyl-CoA dehydrogenase: Mtpalpha.
Step 23: (S)-3-Hydroxytetradecanoyl-CoA <=> trans-Tetradec-2-enoyl-CoA. (S)-3-Hydroxytetradecanoyl-CoA <=> trans-Tetradec-2-enoyl-CoA + H2O (R04740, EC 4.2.1.17). Catalysed by enoyl-CoA hydratase: Echs1; enoyl-CoA hydratase / long-chain 3-hydroxyacyl-CoA dehydrogenase: Mtpalpha.
Step 24: trans-Tetradec-2-enoyl-CoA => Tetradecanoyl-CoA. Tetradecanoyl-CoA + NADP+ <=> trans-Tetradec-2-enoyl-CoA + NADPH + H+ (R03989, EC 1.3.1.38). Catalysed by mitochondrial enoyl-[acyl-carrier protein] reductase / trans-2-enoyl-CoA reductase: 108558105.
Step 25: Tetradecanoyl-CoA + Acetyl-CoA => 3-Oxopalmitoyl-CoA. Tetradecanoyl-CoA + Acetyl-CoA <=> CoA + 3-Oxopalmitoyl-CoA (R03991, EC 2.3.1.16). Catalysed by acetyl-CoA acyltransferase 2: yip2; acetyl-CoA acyltransferase: Mtpbeta.
Step 26: 3-Oxopalmitoyl-CoA <=> (S)-3-Hydroxyhexadecanoyl-CoA. (S)-3-Hydroxyhexadecanoyl-CoA + NAD+ <=> 3-Oxopalmitoyl-CoA + NADH + H+ (R04737, EC 1.1.1.211, 1.1.1.35). Catalysed by 3-hydroxyacyl-CoA dehydrogenase: 108563366; enoyl-CoA hydratase / long-chain 3-hydroxyacyl-CoA dehydrogenase: Mtpalpha.
Step 27: (S)-3-Hydroxyhexadecanoyl-CoA <=> trans-Hexadec-2-enoyl-CoA. (S)-3-Hydroxyhexadecanoyl-CoA <=> trans-Hexadec-2-enoyl-CoA + H2O (R04738, EC 4.2.1.17). Catalysed by enoyl-CoA hydratase: Echs1; enoyl-CoA hydratase / long-chain 3-hydroxyacyl-CoA dehydrogenase: Mtpalpha.
Step 28: trans-Hexadec-2-enoyl-CoA => Palmitoyl-CoA. Palmitoyl-CoA + NADP+ <=> trans-Hexadec-2-enoyl-CoA + NADPH + H+ (R01278, EC 1.3.1.38). Catalysed by mitochondrial enoyl-[acyl-carrier protein] reductase / trans-2-enoyl-CoA reductase: 108558105.

[Further reactions]
* Palmitoyl-CoA => Hexadecanoic acid. Palmitoyl-CoA + H2O <=> CoA + Hexadecanoic acid (R01274, EC 3.1.2.22). Catalysed by palmitoyl-protein thioesterase: Ppt1 (108565428), Ppt2 (108568575).
* Malonyl-CoA + Very-long-chain acyl-CoA => Very-long-chain 3-oxoacyl-CoA. Very-long-chain acyl-CoA + Malonyl-CoA <=> Very-long-chain 3-oxoacyl-CoA + CO2 + CoA (R10825, EC 2.3.1.199). Catalysed by elongation of very long chain fatty acids protein 6: Baldspot (108560748); elongation of very long chain fatty acids protein 1: 108563107; elongation of very long chain fatty acids protein 4: 108557524, 108559523, 108559544, 108563110, 108566796; elongation of very long chain fatty acids protein 7: 108557522, 108557523, 108563111, 108563112, 108563113, 108566760.
* Very-long-chain 3-oxoacyl-CoA => Very-long-chain (3R)-3-hydroxyacyl-CoA. Very-long-chain (3R)-3-hydroxyacyl-CoA + NADP+ <=> Very-long-chain 3-oxoacyl-CoA + NADPH + H+ (R10826, EC 1.1.1.330). Catalysed by 17beta-estradiol 17-dehydrogenase / very-long-chain 3-oxoacyl-CoA reductase: spidey (108559965).
* Very-long-chain (3R)-3-hydroxyacyl-CoA => Very-long-chain trans-2,3-dehydroacyl-CoA. Very-long-chain (3R)-3-hydroxyacyl-CoA <=> Very-long-chain trans-2,3-dehydroacyl-CoA + H2O (R10827, EC 4.2.1.134). Catalysed by very-long-chain (3R)-3-hydroxyacyl-CoA dehydratase: Hacd2 (108561128), Hacd1 (108563860).
* Very-long-chain trans-2,3-dehydroacyl-CoA => Long-chain acyl-CoA. Very-long-chain acyl-CoA + NADP+ <=> Very-long-chain trans-2,3-dehydroacyl-CoA + NADPH + H+ (R10828, EC 1.3.1.93). Catalysed by very-long-chain enoyl-CoA reductase: Sc2 (108567063).

The pathway described above: Fatty acid elongation - Nicrophorus vespilloides (burying beetle)
KEGG pathway nvl00062
Class: Metabolism > Lipid metabolism

[Modules complete in this genome]
* Fatty acid elongation in endoplasmic reticulum (M00415)
* Fatty acid elongation in mitochondria (M00085)
